L-histidine biosynthesis in Roseburia porci

Class: Amino-acid biosynthesis. Proteins placed by automatic annotation (unreviewed entries).

Sub-pathway: L-histidine from 5-phospho-alpha-D-ribose 1-diphosphate
Step 1 of 9: ATP phosphoribosyltransferase (EC 2.4.2.17). Genes: hisG (FYJ75_02540, A0A6L5YN52)
  1-(5-phospho-beta-D-ribosyl)-ATP + diphosphate = 5-phospho-alpha-D-ribose 1-diphosphate + ATP [RHEA:18473]
Step 3 of 9: phosphoribosyl-AMP cyclohydrolase (EC 3.5.4.19); phosphoribosyl-ATP diphosphatase (EC 3.6.1.31). Genes: hisI (FYJ75_02555, A0A6L5YP01)
  1-(5-phospho-beta-D-ribosyl)-5'-AMP + H2O = 1-(5-phospho-beta-D-ribosyl)-5-[(5-phospho-beta-D-ribosylamino)methylideneamino]imidazole-4-carboxamide [RHEA:20049]
  1-(5-phospho-beta-D-ribosyl)-ATP + H2O = 1-(5-phospho-beta-D-ribosyl)-5'-AMP + diphosphate + H(+) [RHEA:22828]
Step 5 of 9: imidazole glycerol-phosphate synthase (EC 4.3.2.10). Genes: hisF (FYJ75_00385, A0A6L5YN89)
  5-[(5-phospho-1-deoxy-D-ribulos-1-ylimino)methylamino]-1-(5-phospho-beta-D-ribosyl)imidazole-4-carboxamide + L-glutamine = D-erythro-1-(imidazol-4-yl)glycerol 3-phosphate + 5-amino-1-(5-phospho-beta-D-ribosyl)imidazole-4-carboxamide + L-glutamate + H(+) [RHEA:24793]
Step 5 of 9: imidazole glycerol-phosphate synthase (EC 4.3.2.10); glutaminase (EC 3.5.1.2). Genes: hisH (FYJ75_00380, A0A6L5YMG8)
  5-[(5-phospho-1-deoxy-D-ribulos-1-ylimino)methylamino]-1-(5-phospho-beta-D-ribosyl)imidazole-4-carboxamide + L-glutamine = D-erythro-1-(imidazol-4-yl)glycerol 3-phosphate + 5-amino-1-(5-phospho-beta-D-ribosyl)imidazole-4-carboxamide + L-glutamate + H(+) [RHEA:24793]
  L-glutamine + H2O = L-glutamate + NH4(+) [RHEA:15889]
Step 6 of 9: imidazoleglycerol-phosphate dehydratase (EC 4.2.1.19). Genes: hisB (FYJ75_02550, A0A6L5YPZ8)
  D-erythro-1-(imidazol-4-yl)glycerol 3-phosphate = 3-(imidazol-4-yl)-2-oxopropyl phosphate + H2O [RHEA:11040]
Step 7 of 9: histidinol-phosphate transaminase (EC 2.6.1.9). Genes: hisC (FYJ75_06425, A0A6L5YRY4), hisC (FYJ75_11955, A0A6L5YTI0)
  L-histidinol phosphate + 2-oxoglutarate = 3-(imidazol-4-yl)-2-oxopropyl phosphate + L-glutamate [RHEA:23744]
Step 8 of 9: histidinol-phosphatase (EC 3.1.3.15). Genes: FYJ75_00010 (A0A6L5YMB3), FYJ75_07060 (A0A6L5YQW8)
  L-histidinol phosphate + H2O = L-histidinol + phosphate [RHEA:14465]
Step 9 of 9: histidinol dehydrogenase (EC 1.1.1.23). Genes: hisD (FYJ75_02545, A0A6L5YNA5)
  L-histidinol + 2 NAD(+) + H2O = L-histidine + 2 NADH + 3 H(+) [RHEA:20641]

Not placed at a step:
Other members. Genes: hisZ (FYJ75_12350, A0A6L5YVN7)
